Protein homeostasis > ubiquitin-proteasome system > ubiquitin-fold protein deconjugation > RUB deconjugation > COP9 signalosome complex
Lonicera japonica, MapMan bin assignment (PLAZA 5.0)

Identifier: 19.2.3.3.1
Parent bin: Protein homeostasis > ubiquitin-proteasome system > ubiquitin-fold protein deconjugation > RUB deconjugation
Child terms with annotated genes: Protein homeostasis > ubiquitin-proteasome system > ubiquitin-fold protein deconjugation > RUB deconjugation > COP9 signalosome complex > component CSN1 (1); Protein homeostasis > ubiquitin-proteasome system > ubiquitin-fold protein deconjugation > RUB deconjugation > COP9 signalosome complex > component CSN2 (1); Protein homeostasis > ubiquitin-proteasome system > ubiquitin-fold protein deconjugation > RUB deconjugation > COP9 signalosome complex > component CSN3 (1); Protein homeostasis > ubiquitin-proteasome system > ubiquitin-fold protein deconjugation > RUB deconjugation > COP9 signalosome complex > component CSN4 (1); Protein homeostasis > ubiquitin-proteasome system > ubiquitin-fold protein deconjugation > RUB deconjugation > COP9 signalosome complex > component CSN5 (1); Protein homeostasis > ubiquitin-proteasome system > ubiquitin-fold protein deconjugation > RUB deconjugation > COP9 signalosome complex > component CSN6 (1); Protein homeostasis > ubiquitin-proteasome system > ubiquitin-fold protein deconjugation > RUB deconjugation > COP9 signalosome complex > component CSN7 (2); Protein homeostasis > ubiquitin-proteasome system > ubiquitin-fold protein deconjugation > RUB deconjugation > COP9 signalosome complex > component CSN8 (1)

Protein homeostasis > ubiquitin-proteasome system > ubiquitin-fold protein deconjugation > RUB deconjugation > COP9 signalosome complex > component CSN1 (1):
Lj7C518G12

Protein homeostasis > ubiquitin-proteasome system > ubiquitin-fold protein deconjugation > RUB deconjugation > COP9 signalosome complex > component CSN2 (1):
Lj2C938G6

Protein homeostasis > ubiquitin-proteasome system > ubiquitin-fold protein deconjugation > RUB deconjugation > COP9 signalosome complex > component CSN3 (1):
- Lj7C608T4

Protein homeostasis > ubiquitin-proteasome system > ubiquitin-fold protein deconjugation > RUB deconjugation > COP9 signalosome complex > component CSN4 (1):
Lj4C784T1

Protein homeostasis > ubiquitin-proteasome system > ubiquitin-fold protein deconjugation > RUB deconjugation > COP9 signalosome complex > component CSN5 (1):
Lj7C749T8

Protein homeostasis > ubiquitin-proteasome system > ubiquitin-fold protein deconjugation > RUB deconjugation > COP9 signalosome complex > component CSN6 (1):
- Lj1A902T42

Protein homeostasis > ubiquitin-proteasome system > ubiquitin-fold protein deconjugation > RUB deconjugation > COP9 signalosome complex > component CSN7 (2):
Lj7C545T16 Lj9A558T43

Protein homeostasis > ubiquitin-proteasome system > ubiquitin-fold protein deconjugation > RUB deconjugation > COP9 signalosome complex > component CSN8 (1):
- Lj9A313T47
